Pathway: Flagellar assembly - Marinomonas foliarum
KEGG pathway mfoi02040
Organism: Marinomonas foliarum (Prokaryotes > Bacteria > other Gammaproteobacteria > Marinomonas)
Projected from a reference pathway through KEGG orthologs, so not all of it need apply to this organism.
Class: Cellular Processes > Cell motility

Genes:
* fliE (JSY38_14190): flagellar hook-basal body complex protein FliE [K02408]
* fliF (JSY38_14195): flagellar M-ring protein FliF [K02409]
* fliG (JSY38_14200): flagellar motor switch protein FliG [K02410]
* JSY38_14205: flagellar assembly protein FliH [K02411]
* fliI (JSY38_14210): flagellar protein export ATPase FliI [K02412; EC 7.4.2.8]
* fliJ (JSY38_14215): flagellar export protein FliJ [K02413]
* JSY38_14240: flagellar hook-length control protein FliK [K02414]
* JSY38_06900: flagellar basal body-associated FliL family protein [K02415]
* JSY38_14245: flagellar basal body-associated FliL family protein [K02415]
* fliM (JSY38_14250): flagellar motor switch protein FliM [K02416]
* fliN (JSY38_14255): flagellar motor switch protein FliN [K02417]
* fliO (JSY38_14260): flagellar biosynthetic protein FliO [K02418]
* fliP (JSY38_14265): flagellar type III secretion system pore protein FliP [K02419]
* fliQ (JSY38_14270): flagellar biosynthesis protein FliQ [K02420]
* fliR (JSY38_14275): flagellar biosynthetic protein FliR [K02421]
* flhA (JSY38_14285): flagellar biosynthesis protein FlhA [K02400]
* flhB (JSY38_14280): flagellar biosynthesis protein FlhB [K02401]
* flgA (JSY38_13630): flagellar basal body P-ring formation protein FlgA [K02386]
* flgB (JSY38_13645): flagellar basal body rod protein FlgB [K02387]
* flgC (JSY38_13650): flagellar basal body rod protein FlgC [K02388]
* JSY38_13655: flagellar biosynthesis protein FlgD [K02389]
* JSY38_13660: flagellar hook-basal body complex protein [K02390]
* flgF (JSY38_13665): flagellar basal-body rod protein FlgF [K02391]
* flgG (JSY38_13670): flagellar basal-body rod protein FlgG [K02392]
* JSY38_13675: flagellar basal body L-ring protein FlgH [K02393]
* JSY38_13680: flagellar basal body P-ring protein FlgI [K02394]
* flgJ (JSY38_13685): flagellar assembly peptidoglycan hydrolase FlgJ [K02395]
* flgK (JSY38_13690): flagellar hook-associated protein FlgK [K02396]
* flgL (JSY38_13695): flagellar hook-associated protein FlgL [K02397]
* JSY38_06190: LPP20 family lipoprotein [K09860]
* JSY38_03470: OmpA family protein [K21218]
* JSY38_13710: hypothetical protein [K02406]
* JSY38_13715: flagellin [K02406]
* fliD (JSY38_13725): flagellar filament capping protein FliD [K02407]
* fliS (JSY38_13730): flagellar export chaperone FliS [K02422]
* pomA (JSY38_05155): flagellar motor protein PomA [K02556]
* JSY38_14320: flagellar motor protein [K02556]
* motA (JSY38_17050): flagellar motor stator protein MotA [K02556]
* JSY38_05150: flagellar motor protein MotB [K02557]
* JSY38_14325: OmpA family protein [K02557]
* JSY38_17055: OmpA family protein [K02557]
* flgM (JSY38_13625): flagellar biosynthesis anti-sigma factor FlgM [K02398]
* JSY38_13620: flagellar protein FlgN [K02399]
* rpoD (JSY38_13495): RNA polymerase sigma factor RpoD [K03086]
* JSY38_01550: RNA polymerase factor sigma-54 [K03092]
* JSY38_14185: sigma-54-dependent Fis family transcriptional regulator [K10943]
* JSY38_14295: RNA polymerase sigma factor FliA [K02405]
